A KEGG organism pathway
Organism: Sphingobacterium faecium (Prokaryotes > Bacteria > Bacteroidota > Sphingobacterium)
Genes are placed on KEGG's reference pathway by orthology. The organism may not use every step.

Reactions
  Chloroacetaldehyde => Chloroacetic acid. Chloroacetaldehyde + NAD+ + H2O <=> Chloroacetic acid + NADH + H+ (R05286, EC 1.2.1.3). Catalysed by aldehyde dehydrogenase (NAD+): MUK51_04855.
  trans-3-Chloroallyl aldehyde => trans-3-Chloroacrylic acid. trans-3-Chloroallyl aldehyde + H2O <=> trans-3-Chloroacrylic acid + 2 H+ (R05237, EC 1.2.1.3). Catalysed by aldehyde dehydrogenase (NAD+): MUK51_04855.
  cis-3-Chloroallyl aldehyde => cis-3-Chloroacrylic acid. cis-3-Chloroallyl aldehyde + H2O <=> cis-3-Chloroacrylic acid + 2 H+ (R05238, EC 1.2.1.3). Catalysed by aldehyde dehydrogenase (NAD+): MUK51_04855.

This pathway is Chloroalkane and chloroalkene degradation - Sphingobacterium faecium.
KEGG pathway sfae00625
Class: Metabolism > Xenobiotics biodegradation and metabolism
